C5-Branched dibasic acid metabolism - Emticicia oligotrophica
KEGG pathway eol00660
Organism: Emticicia oligotrophica (Prokaryotes > Bacteria > Bacteroidota > Emticicia)
Projected from a reference pathway through KEGG orthologs, so not all of it need apply to this organism.
Only part of this genome's gene assignments is listed here.
Class: Metabolism > Carbohydrate metabolism

Isoleucine biosynthesis, pyruvate => 2-oxobutanoate (module M00535, complete in this genome):
Step 1: Pyruvate => (R)-2-Methylmalate. Acetyl-CoA + Pyruvate + H2O <=> (R)-2-Methylmalate + CoA (R07399, EC 2.3.3.21). Catalysed by (R)-citramalate synthase: Emtol_1705.
Step 2: (R)-2-Methylmalate <=> 2-Methylmaleate. (R)-2-Methylmalate <=> 2-Methylmaleate + H2O (R03896, EC 4.2.1.35). Catalysed by 3-isopropylmalate/(R)-2-methylmalate dehydratase large subunit: Emtol_1707; 3-isopropylmalate/(R)-2-methylmalate dehydratase small subunit: Emtol_1706.
Step 3: 2-Methylmaleate <=> D-erythro-3-Methylmalate. 2-Methylmaleate + H2O <=> D-erythro-3-Methylmalate (R03898, EC 4.2.1.35). Catalysed by 3-isopropylmalate/(R)-2-methylmalate dehydratase large subunit: Emtol_1707; 3-isopropylmalate/(R)-2-methylmalate dehydratase small subunit: Emtol_1706.
Step 4: D-erythro-3-Methylmalate <=> 2-Oxobutanoate. 2-Oxobutanoate + CO2 + NADH + H+ <=> D-erythro-3-Methylmalate + NAD+ (R00994, EC 1.1.1.85). Catalysed by 3-isopropylmalate dehydrogenase: Emtol_1704.

Further reactions:
Pyruvate => Parapyruvate. Parapyruvate <=> 2 Pyruvate (R00008, EC 4.1.3.17). Catalysed by 4-hydroxy-4-methyl-2-oxoglutarate aldolase: Emtol_3449.
Pyruvate => (S)-2-Acetolactate. (S)-2-Acetolactate + CO2 <=> 2 Pyruvate (R00226, EC 2.2.1.6). Catalysed by acetolactate synthase I/II/III large subunit: Emtol_1797; acetolactate synthase I/III small subunit: Emtol_1798.
Itaconate <=> Itaconyl-CoA. ATP + Itaconate + CoA <=> ADP + Orthophosphate + Itaconyl-CoA (R02404, EC 6.2.1.5). Catalysed by succinyl-CoA synthetase alpha subunit: Emtol_1304; succinyl-CoA synthetase beta subunit: Emtol_3739.

Modules complete in this genome:
Isoleucine biosynthesis, pyruvate => 2-oxobutanoate (M00535)
